EMBL GEMs Sunxiuqinia elliptica CGMCC 1 9156: Folate Metabolism
Organism: Sunxiuqinia elliptica CGMCC 1 9156
13 reactions and 9 genes.
The model file names no subsystems; reactions are grouped by the subsystem or pathway that their identifiers have in BiGG, VMH, KEGG or MetaCyc, so a group may be only a fragment of its pathway.

reaction | equation | compartment | EC | gene rule | PMID
AKP1: Alkaline phosphatase  Dihydroneopterin | 2-Amino-4-hydroxy-6-(erythro-1,2,3-trihydroxypropyl)dihydropteridine triphosphate + 3 H2O => Dihydroneopterin + 2 H+ + 3 Phosphate | cytosol | 3.1.3.1 | WP_093918864.1 | -
DHFOR2: Dihydrofolate reductase | 7,8-Dihydrofolate + Nicotinamide adenine dinucleotide phosphate <=> Nicotinamide adenine dinucleotide phosphate - reduced + Folate | cytosol | - | WP_093919059.1 | -
FTCD: Formimidoyltransferase cyclodeaminase reversible | 2 H+ + 5forthf c => 5,10-Methenyltetrahydrofolate + Ammonium | cytosol | 4.3.1.4 | - | -
MTHFC: Methenyltetrahydrofolate cyclohydrolase | H2O + 5,10-Methenyltetrahydrofolate <=> 10-Formyltetrahydrofolate + H+ | cytosol | 3.5.4.9 | WP_093920227.1 | -
FTHFD: Formyltetrahydrofolate deformylase | 10-Formyltetrahydrofolate + H2O => Formate + H+ + 5,6,7,8-Tetrahydrofolate | cytosol | 3.5.1.10 | WP_093919115.1 | -
FTHFLi: Formate-tetrahydrofolate ligase | ATP + Formate + 5,6,7,8-Tetrahydrofolate => 10-Formyltetrahydrofolate + ADP + Phosphate | cytosol | 6.3.4.3 | WP_093920227.1 | -
GLUFORT: Formimidoyltransferase cyclodeaminase | L-Glutamate + 5forthf c <=> H+ + 5,6,7,8-Tetrahydrofolate + N-Formimidoyl-L-glutamate | cytosol | 4.3.1.4 | WP_093921289.1 | -
MTHFD: Methylenetetrahydrofolate dehydrogenase (NADP) | 5,10-Methylenetetrahydrofolate + Nicotinamide adenine dinucleotide phosphate <=> 5,10-Methenyltetrahydrofolate + Nicotinamide adenine dinucleotide phosphate - reduced | cytosol | 1.5.1.5 | WP_093920227.1 | -
THFAT: Tetrahydrofolate aminomethyltransferase | H2O + 5,10-Methenyltetrahydrofolate => 5-Formyltetrahydrofolate + H+ | cytosol | 2.1.2.10 | WP_093921012.1 | -
GLUFT: 5-Formyltetrahydrofolate | 5-Formyltetrahydrofolate + L-Glutamate + H+ => 5,6,7,8-Tetrahydrofolate + N-Formyl-L-glutamate | cytosol | 2.1.2.5 | WP_093921289.1 | -
GCALDD: Glycolaldehyde dehydrogenase | Glycolaldehyde + H2O + Nicotinamide adenine dinucleotide => Glycolate + 2 H+ + Nicotinamide adenine dinucleotide - reduced | cytosol | 1.2.1.21 | - | -
HPPK: 2-amino-4-hydroxy-6-hydroxymethyldihydropteridine diphosphokinase | ATP + 2 Amino 4 hydroxy 6 hydroxymethyl 7 8 dihydropteridine => AMP + H+ + 2 Amino 4 hydroxy 6 hydroxymethyl 7 8 dihydropteridine diphosphate | cytosol | - | WP_093918215.1 or WP_093918336.1 | -
FOLD3: Dihydropteroate synthase | 4-Aminobenzoate + 2 Amino 4 hydroxy 6 hydroxymethyl 7 8 dihydropteridine diphosphate => Dihydropteroate + Diphosphate | cytosol | 2.5.1.15 | WP_093919773.1 | -